# RNA processing > organelle machinery > pre-mRNA splicing > mitochondrial RNA splicing > splicing factor (CFM9)

Organism: Secale cereale
Source: MapMan bin assignment (PLAZA 5.0)

Genes assigned to this bin (1):
- GWHGASIY001081

Identifier: 16.11.4.2.7
Parent bin: RNA processing > organelle machinery > pre-mRNA splicing > mitochondrial RNA splicing
